One subsystem of EMBL GEMs Bacillus cecembensis DSM 21993, a genome-scale metabolic model of Bacillus cecembensis DSM 21993: 66 reactions and 1 gene.
The model file names no subsystems; reactions are grouped by the subsystem or pathway that their identifiers have in BiGG, VMH, KEGG or MetaCyc, so a group may be only a fragment of its pathway.

- L-alanine-D-glutamate-meso-2,6-diaminoheptanedioate [extracellular space] <-> L-alanine-D-glutamate-meso-2,6-diaminoheptanedioate [periplasm]. LalaDgluMdap (tripeptide) transport via diffusion (extracellular to periplasm), no gene assigned.
- Acetate [extracellular space] <-> Acetate [periplasm]. Acetate transport via diffusion (extracellular to periplasm), encoded by WP_057984616.1.
- Agmatine [extracellular space] <-> Agmatine [periplasm]. Agmatine transport via diffusion (extracellular to periplasm), no gene assigned.
- L-Alanine [extracellular space] <-> L-Alanine [periplasm]. L-alanine transport via diffusion (extracellular to periplasm), no gene assigned.
- N-Acetyl-D-glucosamine(anhydrous)N-Acetylmuramic acid [extracellular space] <-> N-Acetyl-D-glucosamine(anhydrous)N-Acetylmuramic acid [periplasm]. GlcNAc-anhMurNAc transport via diffusion (extracellular to periplasm), no gene assigned.
- L-Arabinose [extracellular space] <-> L-Arabinose [periplasm]. L-arabinose transport via diffusion (extracellular to periplasm), no gene assigned.
- L-Aspartate [extracellular space] <-> L-Aspartate [periplasm]. L-aspartate transport via diffusion (extracellular to periplasm), no gene assigned.
- Beta-Alanine [extracellular space] <-> Beta-Alanine [periplasm]. Beta-alanine transport via diffusion (extracellular to periplasm), no gene assigned.
- Butanesulfonate [extracellular space] <-> Butanesulfonate [periplasm]. Butanesulfonate transport via diffusion (extracellular to periplasm), encoded by WP_057984616.1.
- Butyrate (n-C4:0) [extracellular space] <-> Butyrate (n-C4:0) [periplasm]. Butyrate transport via diffusion (extracellular to periplasm), encoded by WP_057984616.1.
- Calcium [extracellular space] <-> Calcium [periplasm]. Calcium (Ca+2) transport via diffusion (extracellular to periplasm) (EC 3.6.3.8), encoded by WP_057984616.1.
- Cadmium [extracellular space] <-> Cadmium [periplasm]. Cadmium (Cd+2) transport via diffusion (extracellular to periplasm), encoded by WP_057984616.1.
- Cys-Gly [extracellular space] <-> Cys-Gly [periplasm]. L-Cysteinylglycine transport via diffusion (extracellular to periplasm), no gene assigned.
- Chloride [extracellular space] <-> Chloride [periplasm]. Chloride (Cl-1) transport via diffusion (extracellular to periplasm), encoded by WP_057984616.1.
- CO2 [extracellular space] <-> CO2 [periplasm]. CO2 transport via diffusion (extracellular to periplasm), encoded by WP_057984616.1.
- Co2+ [extracellular space] <-> Co2+ [periplasm]. Cobalt (Co+2) transport via diffusion (extracellular to periplasm), encoded by WP_057984616.1.
- Cu2+ [extracellular space] <-> Cu2+ [periplasm]. Copper (Cu+2) transport via diffusion (extracellular to periplasm), encoded by WP_057984616.1.
- Cu+ [extracellular space] <-> Cu+ [periplasm]. Copper (Cu+1) transport via diffusion (extracellular to periplasm), encoded by WP_057984616.1.
- L-Cysteine [extracellular space] <-> L-Cysteine [periplasm]. L-cysteine transport via diffusion (extracellular to periplasm), no gene assigned.
- Decanoate (n-C10:0) [extracellular space] <-> Decanoate (n-C10:0) [periplasm]. Decanoate transport via diffusion (extracellular to periplasm), no gene assigned.
- D-Serine [extracellular space] <-> D-Serine [periplasm]. D-serine transport via diffusion (extracellular to periplasm), no gene assigned.
- Ethanol [extracellular space] <-> Ethanol [periplasm]. Ethanol transport via diffusion (extracellular to periplasm), encoded by WP_057984616.1.
- Fe2+ [extracellular space] <-> Fe2+ [periplasm]. Iron (II) transport via diffusion (extracellular to periplasm), encoded by WP_057984616.1.
- Fe3+ [extracellular space] <-> Fe3+ [periplasm]. Iron (III) transport via diffusion (extracellular to periplasm), encoded by WP_057984616.1.
- Formate [extracellular space] <-> Formate [periplasm]. Formate transport via diffusion (extracellular to periplasm), encoded by WP_057984616.1.
- D-Glucuronate [extracellular space] <-> D-Glucuronate [periplasm]. D-glucuronat transport via diffusion (extracellular to periplasm), encoded by WP_057984616.1.
- Glycerol 3-phosphate [extracellular space] <-> Glycerol 3-phosphate [periplasm]. Glycerol-3-phosphate transport via diffusion (extracellular to periplasm), no gene assigned.
- Glycerol [extracellular space] <-> Glycerol [periplasm]. Glycerol transport via diffusion (extracellular to periplasm), encoded by WP_057984616.1.
- Glycine [extracellular space] <-> Glycine [periplasm]. Glycine transport via diffusion (extracellular to periplasm), no gene assigned.
- H2O [extracellular space] <-> H2O [periplasm]. H2O transport via diffusion (extracellular to periplasm), encoded by WP_057984616.1 (can also be spontaneous).
- H2 [extracellular space] <-> H2 [periplasm]. Hydrogen transport via diffusion (extracellular to periplasm), encoded by WP_057984616.1.
- Hg2+ [extracellular space] <-> Hg2+ [periplasm]. Mercury (Hg+2) transport via diffusion (extracellular to periplasm), no gene assigned.
- H+ [extracellular space] <-> H+ [periplasm]. Proton transport via diffusion (extracellular to periplasm), encoded by WP_057984616.1.
- Hexanoate (n-C6:0) [extracellular space] <-> Hexanoate (n-C6:0) [periplasm]. Hexanoate transport via diffusion (extracellular to periplasm), no gene assigned.
- Hypoxanthine [extracellular space] <-> Hypoxanthine [periplasm]. Hypoxanthine transport via diffusion (extracellular to periplasm), encoded by WP_057984616.1.
- L-Isoleucine [extracellular space] <-> L-Isoleucine [periplasm]. L-isoleucine transport via diffusion (extracellular to periplasm), encoded by WP_057984616.1.
- L-alanine-L-glutamate [extracellular space] <-> L-alanine-L-glutamate [periplasm]. L-alanyl-L-glutamate transport via diffusion (extracellular to periplasm), no gene assigned.
- L-Leucine [extracellular space] <-> L-Leucine [periplasm]. L-leucine transport via diffusion (extracellular to periplasm), encoded by WP_057984616.1.
- L-Lysine [extracellular space] <-> L-Lysine [periplasm]. L-lysine transport via diffusion (extracellular to periplasm), encoded by WP_057984616.1.
- Methanol [extracellular space] <-> Methanol [periplasm]. Methanol transport via diffusion (extracellular to periplasm), encoded by WP_057984616.1.
- Magnesium [extracellular space] <-> Magnesium [periplasm]. Magnesium (Mg+2) transport via diffusion (extracellular to periplasm), encoded by WP_057984616.1.
- Mn2+ [extracellular space] <-> Mn2+ [periplasm]. Manganese (Mn+2) transport via diffusion (extracellular to periplasm), encoded by WP_057984616.1.
- Molybdate [extracellular space] <-> Molybdate [periplasm]. Molybdate transport via diffusion (extracellular to periplasm), encoded by WP_057984616.1.
- Methanesulfonate [extracellular space] <-> Methanesulfonate [periplasm]. Methanesulfonate transport via diffusion (extracellular to periplasm), encoded by WP_057984616.1.
- Sodium [extracellular space] <-> Sodium [periplasm]. Sodium transport via diffusion (extracellular to periplasm), encoded by WP_057984616.1.
- Ammonium [extracellular space] <-> Ammonium [periplasm]. Ammonia transport via diffusion (extracellular to periplasm), encoded by WP_057984616.1 (can also be spontaneous).
- Nickel [extracellular space] <-> Nickel [periplasm]. Nickel transport via diffusion (extracellular to periplasm), encoded by WP_057984616.1.
- Nitrite [extracellular space] <-> Nitrite [periplasm]. Nitrite transport via diffusion (extracellular to periplasm), encoded by WP_057984616.1.
- Nitrate [extracellular space] <-> Nitrate [periplasm]. Nitrate transport via diffusion (extracellular to periplasm), encoded by WP_057984616.1.
- Octanoate (n-C8:0) [extracellular space] <-> Octanoate (n-C8:0) [periplasm]. Octanoate transport via diffusion (extracellular to periplasm), no gene assigned.
- L-Phenylalanine [extracellular space] <-> L-Phenylalanine [periplasm]. L-phenylalanine transport via diffusion (extracellular to periplasm), no gene assigned.
- Phosphate [extracellular space] <-> Phosphate [periplasm]. Phosphate transport via diffusion (extracellular to periplasm), encoded by WP_057984616.1.
- (R)-Pantothenate [extracellular space] <-> (R)-Pantothenate [periplasm]. Pantothenate transport via diffusion (extracellular to periplasm), no gene assigned.
- Propionate (n-C3:0) [extracellular space] <-> Propionate (n-C3:0) [periplasm]. Propionate transport via diffusion, encoded by WP_057984616.1.
- Phenylpropanoate [extracellular space] <-> Phenylpropanoate [periplasm]. 3-phenylpropionate transport via diffusion (extracellular to periplasm), no gene assigned.
- L-Prolinylglycine [extracellular space] <-> L-Prolinylglycine [periplasm]. L-Prolinylglycine transport via diffusion (extracellular to periplasm), no gene assigned.
- Pyruvate [extracellular space] <-> Pyruvate [periplasm]. Pyruvate transport via diffusion (extracellular to periplasm), encoded by WP_057984616.1.
- D-Ribose [extracellular space] <-> D-Ribose [periplasm]. Ribose transport via diffusion (extracellular to periplasm), no gene assigned.
- Sulfite [extracellular space] <-> Sulfite [periplasm]. Sulfite transport via diffusion (extracellular to periplasm), encoded by WP_057984616.1.
- Sulfate [extracellular space] <-> Sulfate [periplasm]. Sulfate transport via diffusion (extracellular to periplasm), encoded by WP_057984616.1.
- Taurine [extracellular space] <-> Taurine [periplasm]. Taurine transport via diffusion (extracellular to periplasm), encoded by WP_057984616.1.
- L-Threonine [extracellular space] <-> L-Threonine [periplasm]. L-threonine transport via diffusion (extracellular to periplasm), no gene assigned.
- Trehalose [extracellular space] <-> Trehalose [periplasm]. Trehalose transport via diffusion (extracellular to periplasm), no gene assigned.
- Thiosulfate [extracellular space] <-> Thiosulfate [periplasm]. Thiosulfate transport via diffusion (extracellular to periplasm), encoded by WP_057984616.1.
- L-Valine [extracellular space] <-> L-Valine [periplasm]. L-valine transport via diffusion (extracellular to periplasm), encoded by WP_057984616.1.
- Zinc [extracellular space] <-> Zinc [periplasm]. Zinc (Zn+2) transport via diffusion (extracellular to periplasm), encoded by WP_057984616.1.

Subsystem: Transport, Outer Membrane Porin